Pathway: Fatty acid biosynthesis - Chromohalobacter canadensis
KEGG pathway ccag00061
Organism: Chromohalobacter canadensis (Prokaryotes > Bacteria > other Gammaproteobacteria > Chromohalobacter)
Projected from a reference pathway through KEGG orthologs, so not all of it need apply to this organism.
Class: Metabolism > Lipid metabolism

[Fatty acid biosynthesis, elongation (module M00083, complete in this genome)]
1. Acetyl-[acyl-carrier protein] + Malonyl-[acyl-carrier protein] => Acetoacetyl-[acp]. Acetyl-[acyl-carrier protein] + Malonyl-[acyl-carrier protein] <=> Acetoacetyl-[acp] + CO2 + Acyl-carrier protein (R04355, EC 2.3.1.179, 2.3.1.41). Catalysed by 3-oxoacyl-[acyl-carrier-protein] synthase I: SR908_04715, fabB (SR908_09500); 3-oxoacyl-[acyl-carrier-protein] synthase II: fabF (SR908_05555), fabF (SR908_15385).
2. Acetoacetyl-[acp] <=> (3R)-3-Hydroxybutanoyl-[acyl-carrier protein]. (3R)-3-Hydroxybutanoyl-[acyl-carrier protein] + NADP+ <=> Acetoacetyl-[acp] + NADPH + H+ (R04533, EC 1.1.1.100). Catalysed by 3-oxoacyl-[acyl-carrier protein] reductase: SR908_01695, fabG (SR908_04725), fabG (SR908_15375).
3. (3R)-3-Hydroxybutanoyl-[acyl-carrier protein] <=> But-2-enoyl-[acyl-carrier protein]. (3R)-3-Hydroxybutanoyl-[acyl-carrier protein] <=> But-2-enoyl-[acyl-carrier protein] + H2O (R04428, EC 4.2.1.59). Catalysed by 3-hydroxyacyl-[acyl-carrier protein] dehydratase / trans-2-decenoyl-[acyl-carrier protein] isomerase: fabA (SR908_09505); 3-hydroxyacyl-[acyl-carrier-protein] dehydratase: fabZ (SR908_10395).
4. But-2-enoyl-[acyl-carrier protein] <=> Butyryl-[acp]. Butyryl-[acp] + NAD+ <=> But-2-enoyl-[acyl-carrier protein] + NADH + H+ (R04429, EC 1.3.1.9). Catalysed by enoyl-[acyl-carrier protein] reductase / trans-2-enoyl-CoA reductase (NAD+): fabV (SR908_05060).
5. Butyryl-[acp] + Malonyl-[acyl-carrier protein] => 3-Oxohexanoyl-[acp]. Butyryl-[acp] + Malonyl-[acyl-carrier protein] <=> 3-Oxohexanoyl-[acp] + CO2 + Acyl-carrier protein (R04952, EC 2.3.1.179, 2.3.1.41). Catalysed by 3-oxoacyl-[acyl-carrier-protein] synthase I: SR908_04715, fabB; 3-oxoacyl-[acyl-carrier-protein] synthase II: fabF.
6. 3-Oxohexanoyl-[acp] <=> (3R)-3-Hydroxyhexanoyl-[acyl-carrier protein]. (3R)-3-Hydroxyhexanoyl-[acyl-carrier protein] + NADP+ <=> 3-Oxohexanoyl-[acp] + NADPH + H+ (R04953, EC 1.1.1.100). Catalysed by 3-oxoacyl-[acyl-carrier protein] reductase: SR908_01695, fabG.
7. (3R)-3-Hydroxyhexanoyl-[acyl-carrier protein] <=> trans-Hex-2-enoyl-[acp]. (3R)-3-Hydroxyhexanoyl-[acyl-carrier protein] <=> trans-Hex-2-enoyl-[acp] + H2O (R04954, EC 4.2.1.59). Catalysed by 3-hydroxyacyl-[acyl-carrier protein] dehydratase / trans-2-decenoyl-[acyl-carrier protein] isomerase: fabA; 3-hydroxyacyl-[acyl-carrier-protein] dehydratase: fabZ.
8. trans-Hex-2-enoyl-[acp] <=> Hexanoyl-[acp]. Hexanoyl-[acp] + NAD+ <=> trans-Hex-2-enoyl-[acp] + NADH + H+ (R04955, EC 1.3.1.9). Catalysed by enoyl-[acyl-carrier protein] reductase / trans-2-enoyl-CoA reductase (NAD+): fabV.
9. Hexanoyl-[acp] + Malonyl-[acyl-carrier protein] => 3-Oxooctanoyl-[acp]. Hexanoyl-[acp] + Malonyl-[acyl-carrier protein] <=> 3-Oxooctanoyl-[acp] + CO2 + Acyl-carrier protein (R04957, EC 2.3.1.179, 2.3.1.41). Catalysed by 3-oxoacyl-[acyl-carrier-protein] synthase I: SR908_04715, fabB; 3-oxoacyl-[acyl-carrier-protein] synthase II: fabF.
10. 3-Oxooctanoyl-[acp] <=> (3R)-3-Hydroxyoctanoyl-[acyl-carrier protein]. (3R)-3-Hydroxyoctanoyl-[acyl-carrier protein] + NADP+ <=> 3-Oxooctanoyl-[acp] + NADPH + H+ (R04536, EC 1.1.1.100). Catalysed by 3-oxoacyl-[acyl-carrier protein] reductase: SR908_01695, fabG.
11. (3R)-3-Hydroxyoctanoyl-[acyl-carrier protein] <=> trans-Oct-2-enoyl-[acp]. (3R)-3-Hydroxyoctanoyl-[acyl-carrier protein] <=> trans-Oct-2-enoyl-[acp] + H2O (R04537, EC 4.2.1.59). Catalysed by 3-hydroxyacyl-[acyl-carrier protein] dehydratase / trans-2-decenoyl-[acyl-carrier protein] isomerase: fabA; 3-hydroxyacyl-[acyl-carrier-protein] dehydratase: fabZ.
12. trans-Oct-2-enoyl-[acp] <=> Octanoyl-[acp]. Octanoyl-[acp] + NAD+ <=> trans-Oct-2-enoyl-[acp] + NADH + H+ (R04958, EC 1.3.1.9). Catalysed by enoyl-[acyl-carrier protein] reductase / trans-2-enoyl-CoA reductase (NAD+): fabV.
13. Octanoyl-[acp] + Malonyl-[acyl-carrier protein] => 3-Oxodecanoyl-[acp]. Octanoyl-[acp] + Malonyl-[acyl-carrier protein] <=> 3-Oxodecanoyl-[acp] + CO2 + Acyl-carrier protein (R04960, EC 2.3.1.179, 2.3.1.41). Catalysed by 3-oxoacyl-[acyl-carrier-protein] synthase I: SR908_04715, fabB; 3-oxoacyl-[acyl-carrier-protein] synthase II: fabF.
14. 3-Oxodecanoyl-[acp] <=> (3R)-3-Hydroxydecanoyl-[acyl-carrier protein]. (3R)-3-Hydroxydecanoyl-[acyl-carrier protein] + NADP+ <=> 3-Oxodecanoyl-[acp] + NADPH (R04534, EC 1.1.1.100). Catalysed by 3-oxoacyl-[acyl-carrier protein] reductase: SR908_01695, fabG.
15. (3R)-3-Hydroxydecanoyl-[acyl-carrier protein] <=> trans-Dec-2-enoyl-[acp]. (3R)-3-Hydroxydecanoyl-[acyl-carrier protein] <=> trans-Dec-2-enoyl-[acp] + H2O (R04535, EC 4.2.1.59). Catalysed by 3-hydroxyacyl-[acyl-carrier protein] dehydratase / trans-2-decenoyl-[acyl-carrier protein] isomerase: fabA; 3-hydroxyacyl-[acyl-carrier-protein] dehydratase: fabZ.
16. trans-Dec-2-enoyl-[acp] <=> Decanoyl-[acp]. Decanoyl-[acp] + NAD+ <=> trans-Dec-2-enoyl-[acp] + NADH + H+ (R04961, EC 1.3.1.9). Catalysed by enoyl-[acyl-carrier protein] reductase / trans-2-enoyl-CoA reductase (NAD+): fabV.
17. Decanoyl-[acp] + Malonyl-[acyl-carrier protein] => 3-Oxododecanoyl-[acp]. Decanoyl-[acp] + Malonyl-[acyl-carrier protein] <=> 3-Oxododecanoyl-[acp] + CO2 + Acyl-carrier protein (R04963, EC 2.3.1.179, 2.3.1.41). Catalysed by 3-oxoacyl-[acyl-carrier-protein] synthase I: SR908_04715, fabB; 3-oxoacyl-[acyl-carrier-protein] synthase II: fabF.
18. 3-Oxododecanoyl-[acp] <=> (3R)-3-Hydroxydodecanoyl-[acyl-carrier protein]. (3R)-3-Hydroxydodecanoyl-[acyl-carrier protein] + NADP+ <=> 3-Oxododecanoyl-[acp] + NADPH + H+ (R04964, EC 1.1.1.100). Catalysed by 3-oxoacyl-[acyl-carrier protein] reductase: SR908_01695, fabG.
19. (3R)-3-Hydroxydodecanoyl-[acyl-carrier protein] <=> trans-Dodec-2-enoyl-[acp]. (3R)-3-Hydroxydodecanoyl-[acyl-carrier protein] <=> trans-Dodec-2-enoyl-[acp] + H2O (R04965, EC 4.2.1.59). Catalysed by 3-hydroxyacyl-[acyl-carrier protein] dehydratase / trans-2-decenoyl-[acyl-carrier protein] isomerase: fabA; 3-hydroxyacyl-[acyl-carrier-protein] dehydratase: fabZ.
20. trans-Dodec-2-enoyl-[acp] <=> Dodecanoyl-[acyl-carrier protein]. Dodecanoyl-[acyl-carrier protein] + NAD+ <=> trans-Dodec-2-enoyl-[acp] + NADH + H+ (R04724, EC 1.3.1.9). Catalysed by enoyl-[acyl-carrier protein] reductase / trans-2-enoyl-CoA reductase (NAD+): fabV.
21. Dodecanoyl-[acyl-carrier protein] + Malonyl-[acyl-carrier protein] => 3-Oxotetradecanoyl-[acp]. Dodecanoyl-[acyl-carrier protein] + Malonyl-[acyl-carrier protein] <=> 3-Oxotetradecanoyl-[acp] + CO2 + Acyl-carrier protein (R04726, EC 2.3.1.179, 2.3.1.41). Catalysed by 3-oxoacyl-[acyl-carrier-protein] synthase I: SR908_04715, fabB; 3-oxoacyl-[acyl-carrier-protein] synthase II: fabF.
22. 3-Oxotetradecanoyl-[acp] <=> (3R)-3-Hydroxytetradecanoyl-[acyl-carrier protein]. (3R)-3-Hydroxytetradecanoyl-[acyl-carrier protein] + NADP+ <=> 3-Oxotetradecanoyl-[acp] + NADPH + H+ (R04566, EC 1.1.1.100). Catalysed by 3-oxoacyl-[acyl-carrier protein] reductase: SR908_01695, fabG.
23. (3R)-3-Hydroxytetradecanoyl-[acyl-carrier protein] <=> trans-Tetradec-2-enoyl-[acp]. (3R)-3-Hydroxytetradecanoyl-[acyl-carrier protein] <=> trans-Tetradec-2-enoyl-[acp] + H2O (R04568, EC 4.2.1.59). Catalysed by 3-hydroxyacyl-[acyl-carrier protein] dehydratase / trans-2-decenoyl-[acyl-carrier protein] isomerase: fabA; 3-hydroxyacyl-[acyl-carrier-protein] dehydratase: fabZ.
24. trans-Tetradec-2-enoyl-[acp] <=> Tetradecanoyl-[acp]. Tetradecanoyl-[acp] + NAD+ <=> trans-Tetradec-2-enoyl-[acp] + NADH + H+ (R04966, EC 1.3.1.9). Catalysed by enoyl-[acyl-carrier protein] reductase / trans-2-enoyl-CoA reductase (NAD+): fabV.
25. Tetradecanoyl-[acp] + Malonyl-[acyl-carrier protein] => 3-Oxohexadecanoyl-[acp]. Tetradecanoyl-[acp] + Malonyl-[acyl-carrier protein] <=> 3-Oxohexadecanoyl-[acp] + CO2 + Acyl-carrier protein (R04968, EC 2.3.1.179, 2.3.1.41). Catalysed by 3-oxoacyl-[acyl-carrier-protein] synthase I: SR908_04715, fabB; 3-oxoacyl-[acyl-carrier-protein] synthase II: fabF.
26. 3-Oxohexadecanoyl-[acp] <=> (3R)-3-Hydroxypalmitoyl-[acyl-carrier protein]. (3R)-3-Hydroxypalmitoyl-[acyl-carrier protein] + NADP+ <=> 3-Oxohexadecanoyl-[acp] + NADPH + H+ (R04543, EC 1.1.1.100). Catalysed by 3-oxoacyl-[acyl-carrier protein] reductase: SR908_01695, fabG.
27. (3R)-3-Hydroxypalmitoyl-[acyl-carrier protein] <=> trans-Hexadec-2-enoyl-[acp]. (3R)-3-Hydroxypalmitoyl-[acyl-carrier protein] <=> trans-Hexadec-2-enoyl-[acp] + H2O (R04544, EC 4.2.1.59). Catalysed by 3-hydroxyacyl-[acyl-carrier protein] dehydratase / trans-2-decenoyl-[acyl-carrier protein] isomerase: fabA; 3-hydroxyacyl-[acyl-carrier-protein] dehydratase: fabZ.
28. trans-Hexadec-2-enoyl-[acp] <=> Hexadecanoyl-[acp]. Hexadecanoyl-[acp] + NAD+ <=> trans-Hexadec-2-enoyl-[acp] + NADH + H+ (R04969, EC 1.3.1.9). Catalysed by enoyl-[acyl-carrier protein] reductase / trans-2-enoyl-CoA reductase (NAD+): fabV.

[Fatty acid biosynthesis, initiation (module M00082, complete in this genome)]
1. Acetyl-CoA <=> Malonyl-CoA. ATP + Acetyl-CoA + HCO3- <=> ADP + Orthophosphate + Malonyl-CoA (R00742, EC 6.4.1.2). Catalysed by acetyl-CoA carboxylase, biotin carboxylase subunit: accC (SR908_02155); acetyl-CoA carboxylase carboxyl transferase subunit alpha: accA (SR908_10420); acetyl-CoA carboxylase carboxyl transferase subunit beta: accD (SR908_14005); acetyl-CoA carboxylase biotin carboxyl carrier protein: accB (SR908_02150).
2. Malonyl-CoA => Malonyl-[acyl-carrier protein]. Malonyl-CoA + Acyl-carrier protein <=> CoA + Malonyl-[acyl-carrier protein] (R01626, EC 2.3.1.39). Catalysed by [acyl-carrier-protein] S-malonyltransferase: fabD (SR908_15370).
3. From the substrate of step 1: Acetyl-CoA => Acetyl-[acyl-carrier protein]. Reaction R01624. No gene is listed for this step.
4. Acetyl-[acyl-carrier protein] + Malonyl-[acyl-carrier protein] => Acetoacetyl-[acp]. Reaction R04355 (SR908_04715, fabB, fabF), as in step 1 of module M00083.
* Alternative to steps 3-4: Acetyl-CoA + Malonyl-[acyl-carrier protein] => Acetoacetyl-[acp]. Acetyl-CoA + Malonyl-[acyl-carrier protein] <=> Acetoacetyl-[acp] + CoA + CO2 (R10707, EC 2.3.1.180). Catalysed by acetoacetyl-[acyl-carrier protein] synthase: SR908_05670.

[Further reactions]
* Hexadecanoic acid => Palmitoyl-CoA. ATP + Hexadecanoic acid + CoA <=> AMP + Palmitoyl-CoA + Diphosphate (R01280, EC 6.2.1.3). Catalysed by long-chain-fatty-acid---CoA ligase: SR908_14670.
* Acyl-[acyl-carrier protein] + Malonyl-[acyl-carrier protein] => 3-Oxoacyl-[acyl-carrier protein]. Acyl-[acyl-carrier protein] + Malonyl-[acyl-carrier protein] <=> 3-Oxoacyl-[acyl-carrier protein] + CO2 + Acyl-carrier protein (R02768, EC 2.3.1.179, 2.3.1.41). Catalysed by 3-oxoacyl-[acyl-carrier-protein] synthase I: SR908_04715, fabB; 3-oxoacyl-[acyl-carrier-protein] synthase II: fabF.
* 3-Oxoacyl-[acyl-carrier protein] <=> (3R)-3-Hydroxyacyl-[acyl-carrier protein]. (3R)-3-Hydroxyacyl-[acyl-carrier protein] + NADP+ <=> 3-Oxoacyl-[acyl-carrier protein] + NADPH + H+ (R02767, EC 1.1.1.100). Catalysed by 3-oxoacyl-[acyl-carrier protein] reductase: SR908_01695, fabG.
* (3R)-3-Hydroxyacyl-[acyl-carrier protein] <=> trans-2,3-Dehydroacyl-[acyl-carrier protein]. (3R)-3-Hydroxyacyl-[acyl-carrier protein] <=> trans-2,3-Dehydroacyl-[acyl-carrier protein] + H2O (R10208, EC 4.2.1.59). Catalysed by 3-hydroxyacyl-[acyl-carrier protein] dehydratase / trans-2-decenoyl-[acyl-carrier protein] isomerase: fabA; 3-hydroxyacyl-[acyl-carrier-protein] dehydratase: fabZ.
* trans-2,3-Dehydroacyl-[acyl-carrier protein] <=> Acyl-[acyl-carrier protein]. Acyl-[acyl-carrier protein] + NAD+ <=> trans-2,3-Dehydroacyl-[acyl-carrier protein] + NADH + H+ (R01403, EC 1.3.1.9). Catalysed by enoyl-[acyl-carrier protein] reductase / trans-2-enoyl-CoA reductase (NAD+): fabV.
* Hexadecanoyl-[acp] + Malonyl-[acyl-carrier protein] => 3-Oxostearoyl-[acp]. Hexadecanoyl-[acp] + Malonyl-[acyl-carrier protein] <=> 3-Oxostearoyl-[acp] + Acyl-carrier protein + CO2 (R07762, EC 2.3.1.179, 2.3.1.41). Catalysed by 3-oxoacyl-[acyl-carrier-protein] synthase I: SR908_04715, fabB; 3-oxoacyl-[acyl-carrier-protein] synthase II: fabF.
* 3-Oxostearoyl-[acp] <=> (3R)-3-Hydroxyoctadecanoyl-[acyl-carrier protein]. 3-Oxostearoyl-[acp] + NADPH + H+ <=> (3R)-3-Hydroxyoctadecanoyl-[acyl-carrier protein] + NADP+ (R07763, EC 1.1.1.100). Catalysed by 3-oxoacyl-[acyl-carrier protein] reductase: SR908_01695, fabG.
* (3R)-3-Hydroxyoctadecanoyl-[acyl-carrier protein] <=> (2E)-Octadecenoyl-[acp]. (3R)-3-Hydroxyoctadecanoyl-[acyl-carrier protein] <=> (2E)-Octadecenoyl-[acp] + H2O (R07764, EC 2.3.1.-, 4.2.1.-). Catalysed by 3-hydroxyacyl-[acyl-carrier-protein] dehydratase: fabZ.
* trans-Dec-2-enoyl-[acp] <=> cis-Dec-3-enoyl-[acp] (R07639, EC 5.3.3.14). Catalysed by 3-hydroxyacyl-[acyl-carrier protein] dehydratase / trans-2-decenoyl-[acyl-carrier protein] isomerase: fabA.
* Long-chain fatty acid => Long-chain acyl-CoA. ATP + Long-chain fatty acid + CoA <=> AMP + Diphosphate + Long-chain acyl-CoA (R00390, EC 6.2.1.3). Catalysed by long-chain-fatty-acid---CoA ligase: SR908_14670.

[Compounds on the reference map, across all species]
Acetyl-CoA; Malonyl-CoA; Palmitoyl-CoA; Acyl-[acyl-carrier protein]; Acyl-carrier protein; Hexadecanoic acid; Malonate; Long-chain fatty acid; 3-Oxoacyl-[acyl-carrier protein]; trans-2,3-Dehydroacyl-[acyl-carrier protein]; (9Z)-Octadecenoic acid; Oleoyl-[acyl-carrier protein]; Malonyl-[acyl-carrier protein]; (3R)-3-Hydroxyacyl-[acyl-carrier protein]; Octadecanoic acid; Decanoic acid; Dodecanoic acid; Long-chain acyl-CoA; Acetyl-[acyl-carrier protein]; Octadecanoyl-[acyl-carrier protein]; cis-Dec-3-enoyl-[acp]; But-2-enoyl-[acyl-carrier protein]; (3R)-3-Hydroxybutanoyl-[acyl-carrier protein]; (3R)-3-Hydroxydecanoyl-[acyl-carrier protein]; (3R)-3-Hydroxyoctanoyl-[acyl-carrier protein]; (3R)-3-Hydroxypalmitoyl-[acyl-carrier protein]; (3R)-3-Hydroxytetradecanoyl-[acyl-carrier protein]; Dodecanoyl-[acyl-carrier protein]; Acetoacetyl-[acp]; Butyryl-[acp]; 3-Oxohexanoyl-[acp]; (3R)-3-Hydroxyhexanoyl-[acyl-carrier protein]; trans-Hex-2-enoyl-[acp]; Hexanoyl-[acp]; 3-Oxooctanoyl-[acp]; trans-Oct-2-enoyl-[acp]; Octanoyl-[acp]; 3-Oxodecanoyl-[acp]; trans-Dec-2-enoyl-[acp]; Decanoyl-[acp]; 3-Oxododecanoyl-[acp]; (3R)-3-Hydroxydodecanoyl-[acyl-carrier protein]; trans-Dodec-2-enoyl-[acp]; 3-Oxotetradecanoyl-[acp]; trans-Tetradec-2-enoyl-[acp]; Tetradecanoyl-[acp]; 3-Oxohexadecanoyl-[acp]; trans-Hexadec-2-enoyl-[acp]; Hexadecanoyl-[acp]; Octanoic acid; Tetradecanoic acid; (9Z)-Hexadecenoic acid; 3-Oxostearoyl-[acp]; (3R)-3-Hydroxyoctadecanoyl-[acyl-carrier protein]; (2E)-Octadecenoyl-[acp]; Hexadecenoyl-[acyl-carrier protein]; Long-chain acyl-[acyl-carrier protein]; n-7 Unsaturated acyl-[acyl-carrier protein]

[Modules complete in this genome]
* beta-Oxidation, acyl-CoA synthesis (M00086)
* Fatty acid biosynthesis, initiation (M00082)
* Fatty acid biosynthesis, elongation (M00083)

[Related pathways]
* Citrate cycle (TCA cycle); Fatty acid degradation; Mycolic acid biosynthesis; beta-Alanine metabolism; Glycerolipid metabolism; Glycerophospholipid metabolism; Pyruvate metabolism; Lipoic acid metabolism
